A KEGG organism pathway
Organism: Richelia sinica (Prokaryotes > Bacteria > Cyanobacteriota > Richelia)
The steps and any description are KEGG's general ones. This genome's genes are matched to them by orthology.
Only part of this genome's gene assignments is listed here.

## Genes
  B6N60_00419: polyphosphate kinase [K00937; EC 2.7.4.1]
  B6N60_03015: polyribonucleotide nucleotidyltransferase [K00962; EC 2.7.7.8]
  B6N60_00257: enolase [K01689; EC 4.2.1.11]
  B6N60_00196: ATP-dependent DNA helicase, RecQ family [K03654; EC 5.6.2.4]
  B6N60_04581: helicase-like protein [K03654; EC 5.6.2.4]
  B6N60_04585: helicase-like protein [K03654; EC 5.6.2.4]
  B6N60_04633: ATP-dependent DNA helicase RecQ [K03654; EC 5.6.2.4]
  B6N60_00667: chaperone protein dnaK2 [K04043]
  B6N60_03233: chaperone protein DnaK 1 [K04043]
  B6N60_03564: heat shock protein Hsp70 [K04043]
  B6N60_04734: chaperone protein DnaK 4 [K04043]
  B6N60_02765: 60 kDa chaperonin 1 [K04077; EC 5.6.1.7]
  B6N60_02827: 60 kDa chaperonin 2 [K04077; EC 5.6.1.7]
  B6N60_04814: ATP-dependent RNA helicase [K05592; EC 5.6.2.7]
  B6N60_05138: ribonuclease E [K08300; EC 3.1.26.12]
  B6N60_04072: VacB and RNase II family 3'-5' exoribonuclease [K12573; EC 3.1.13.1]

The pathway described above: RNA degradation - Richelia sinica
KEGG pathway rsin03018
Class: Genetic Information Processing > Folding, sorting and degradation
